Organism: Brassica napus
Source: PlantRegMap
Method: promoter motif matches that lie in conserved elements or pass the FunTFBS conservation filter

Targets with a functional binding site (FunTFBS) (774):
BnaA01g01180D BnaA01g01650D BnaA01g02270D BnaA01g03480D BnaA01g04330D BnaA01g04940D BnaA01g05970D BnaA01g06170D BnaA01g08040D BnaA01g08290D BnaA01g10210D BnaA01g11530D BnaA01g11540D BnaA01g12250D BnaA01g12310D BnaA01g14540D BnaA01g14550D BnaA01g16220D BnaA01g17880D BnaA01g17890D BnaA01g17990D BnaA01g20810D BnaA01g20970D BnaA01g22720D BnaA01g23930D
BnaA01g24460D BnaA01g27340D BnaA01g27810D BnaA01g28390D BnaA01g29210D BnaA01g29450D BnaA01g29810D BnaA01g30040D BnaA01g33530D BnaA01g36970D BnaA02g00140D BnaA02g00350D BnaA02g01290D BnaA02g03130D BnaA02g03550D BnaA02g05620D BnaA02g05840D BnaA02g06080D BnaA02g07930D BnaA02g12260D BnaA02g13120D BnaA02g14300D BnaA02g14690D BnaA02g16230D BnaA02g16820D
BnaA02g17230D BnaA02g20100D BnaA02g20640D BnaA02g26440D BnaA02g26960D BnaA02g27760D BnaA02g31320D BnaA03g00390D BnaA03g00450D BnaA03g00770D BnaA03g01230D BnaA03g01520D BnaA03g01700D BnaA03g01710D BnaA03g02000D BnaA03g02690D BnaA03g03040D BnaA03g04050D BnaA03g04310D BnaA03g04400D BnaA03g05570D BnaA03g08380D BnaA03g08790D BnaA03g09970D BnaA03g10580D
BnaA03g13060D BnaA03g13380D BnaA03g13930D BnaA03g14070D BnaA03g15660D BnaA03g15910D BnaA03g16110D BnaA03g17660D BnaA03g18340D BnaA03g18370D BnaA03g18870D BnaA03g18990D BnaA03g19960D BnaA03g20110D BnaA03g20540D BnaA03g20630D BnaA03g24910D BnaA03g27000D BnaA03g28180D BnaA03g30060D BnaA03g30090D BnaA03g31190D BnaA03g31320D BnaA03g32290D BnaA03g33310D
BNAA03G33690D BnaA03g34650D BNAA03G34740D BnaA03g37380D BnaA03g40140D BnaA03g41020D BnaA03g41950D BnaA03g42630D BnaA03g42970D BnaA03g43020D BnaA03g44100D BnaA03g44580D BnaA03g44790D BnaA03g44840D BnaA03g44850D BNAA03G49580D BnaA03g49700D BnaA03g49710D BnaA03g50860D BnaA03g50870D BnaA03g52650D BnaA03g53060D BnaA03g54280D BnaA03g55890D BnaA03g57260D
BnaA03g58340D BnaA03g59060D BnaA04g03760D BnaA04g04060D BnaA04g05830D BnaA04g07250D BnaA04g10560D BnaA04g11500D BnaA04g13000D BnaA04g14850D BnaA04g15040D BnaA04g15650D BnaA04g16230D BnaA04g18550D BnaA04g22360D BnaA04g23780D BNAA04G25010D BnaA04g25040D BnaA04g29360D BnaA05g02660D BnaA05g03660D BnaA05g04370D BnaA05g04780D BnaA05g05730D BnaA05g05750D
BnaA05g06440D BnaA05g08110D BnaA05g08120D BnaA05g12010D BnaA05g13760D BnaA05g14260D BnaA05g15640D BnaA05g16100D BnaA05g22120D BnaA05g22130D BnaA05g22890D BnaA05g23330D BnaA05g25170D BnaA05g25260D BnaA05g25430D BnaA05g25620D BnaA05g25680D BnaA05g25750D BnaA05g26620D BnaA05g29610D BnaA05g29620D BnaA05g31010D BnaA05g32620D BnaA05g37160D BnaA06g03480D
BnaA06g04470D BnaA06g05930D BnaA06g06580D BnaA06g07140D BnaA06g08080D BnaA06g08090D BnaA06g08220D BnaA06g11170D BnaA06g13850D BnaA06g13860D BnaA06g15640D BnaA06g15700D BnaA06g17280D BnaA06g20810D BnaA06g21050D BnaA06g21820D BnaA06g22650D BnaA06g23300D BNAA06G23310D BnaA06g23780D BnaA06g24320D BnaA06g24600D BnaA06g25950D BnaA06g26290D BnaA06g27150D
BnaA06g28160D BnaA06g28410D BnaA06g28990D BnaA06g29310D BnaA06g29320D BnaA06g29350D BnaA06g29740D BnaA06g29990D BnaA06g30370D BnaA06g33530D BNAA06G34090D BnaA06g36840D BnaA06g38530D BnaA06g39410D BnaA06g39720D BnaA06g40500D BnaA06g40510D BnaA06g40520D BnaA06g40540D BnaA07g00030D BnaA07g01090D BnaA07g01750D BnaA07g01930D BnaA07g02020D BnaA07g10550D
BnaA07g10800D BnaA07g11120D BnaA07g11200D BnaA07g11850D BnaA07g11940D BnaA07g12690D BnaA07g13190D BnaA07g14290D BnaA07g14920D BnaA07g15320D BnaA07g16920D BnaA07g16930D BnaA07g17440D BnaA07g18840D BnaA07g18850D BnaA07g23000D BnaA07g25030D BnaA07g26710D BNAA07G27060D BNAA07G29970D BnaA07g31810D BNAA07G32260D BnaA07g33660D BnaA07g34020D BnaA07g37140D
BnaA07g37390D BnaA07g38200D BnaA08g01380D BnaA08g01750D BnaA08g04870D BnaA08g05330D BnaA08g06640D BnaA08g07490D BnaA08g07730D BnaA08g07740D BnaA08g09570D BnaA08g10170D BnaA08g10940D BnaA08g12830D BnaA08g13350D BnaA08g17000D BnaA08g19140D BnaA08g19640D BnaA08g20450D BnaA08g21560D BnaA08g21910D BnaA08g23540D BnaA08g23770D BnaA08g23950D BnaA08g24550D
BnaA08g24600D BnaA08g27430D BnaA08g27450D BnaA08g28170D BnaA08g28320D BnaA09g00270D BnaA09g00870D BnaA09g01250D BnaA09g01590D BnaA09g01900D BnaA09g01910D BnaA09g02460D BnaA09g04310D BnaA09g06690D BnaA09g06700D BnaA09g07450D BnaA09g08750D BnaA09g10830D BnaA09g10840D BnaA09g10860D BnaA09g11450D BnaA09g13630D BnaA09g14100D BnaA09g16550D BnaA09g16920D
BnaA09g19660D BnaA09g19670D BnaA09g19700D BnaA09g22240D BnaA09g23070D BnaA09g30770D BnaA09g33360D BnaA09g35560D BnaA09g36170D BNAA09G37170D BnaA09g38250D BnaA09g38760D BnaA09g38970D BnaA09g39670D BnaA09g43210D BnaA09g43880D BnaA09g46810D BnaA09g47090D BnaA09g47620D BnaA09g47900D BnaA09g48440D BnaA09g50110D BnaA09g51780D BnaA09g52030D BnaA09g52090D
BnaA09g52150D BnaA09g52400D BnaA09g52890D BnaA09g55090D BnaA09g55690D BnaA10g00450D BnaA10g01790D BnaA10g01930D BnaA10g02760D BnaA10g02880D BnaA10g07400D BnaA10g07500D BnaA10g16420D BnaA10g17380D BnaA10g19080D BnaA10g19400D BnaA10g20280D BnaA10g20400D BnaA10g21900D BnaA10g23760D BnaA10g24100D BnaA10g26420D BnaA10g26770D BnaA10g27820D BnaA10g30020D
BnaAnng00340D BnaAnng00620D BnaAnng00690D BnaAnng02860D BnaAnng03310D BnaAnng03970D BnaAnng04880D BnaAnng05320D BnaAnng05330D BnaAnng07160D BnaAnng08460D BnaAnng11030D BnaAnng14500D BnaAnng17490D BnaAnng26610D BnaAnng26930D BnaAnng27080D BnaAnng28700D BnaAnng29870D BnaAnng32060D BnaAnng32560D BnaAnng32850D BnaAnng33500D BnaAnng39820D BnaAnng40130D
BnaAnng40500D BnaAnng41650D BnaC01g03660D BnaC01g04710D BnaC01g04850D BnaC01g06630D BnaC01g07230D BnaC01g07430D BnaC01g08300D BnaC01g10490D BnaC01g10900D BnaC01g12280D BnaC01g13040D BnaC01g13050D BnaC01g21150D BNAC01G22380D BnaC01g22400D BnaC01g22700D BnaC01g22930D BnaC01g24230D BnaC01g24930D BnaC01g31020D BnaC01g31230D BnaC01g34650D BnaC01g36300D
BnaC01g37390D BnaC01g37590D BnaC01g37740D BnaC01g39790D BnaC01g43250D BnaC01g44910D BnaC02g00050D BnaC02g00220D BnaC02g02210D BnaC02g03040D BnaC02g03050D BnaC02g03330D BnaC02g03540D BnaC02g03620D BnaC02g03630D BnaC02g04390D BnaC02g06680D BnaC02g07270D BnaC02g07980D BnaC02g08790D BnaC02g10550D BnaC02g11230D BnaC02g11340D BnaC02g11350D BnaC02g12460D
BnaC02g13170D BnaC02g15090D BnaC02g16940D BnaC02g18110D BnaC02g20020D BnaC02g20930D BnaC02g21700D BnaC02g23770D BnaC02g24360D BnaC02g24440D BnaC02g24520D BnaC02g25000D BnaC02g29040D BnaC02g29340D BNAC02G38210D BnaC02g39430D BnaC02g39900D BnaC02g43530D BnaC02g43770D BnaC02g45770D BnaC02g48420D BnaC03g00750D BnaC03g00850D BnaC03g01080D BnaC03g02900D
BnaC03g04240D BnaC03g04830D BnaC03g06380D BnaC03g06450D BnaC03g06790D BnaC03g10650D BnaC03g12170D BnaC03g13270D BnaC03g14020D BnaC03g15580D BnaC03g15610D BnaC03g15740D BnaC03g17330D BnaC03g19040D BnaC03g19310D BnaC03g21650D BnaC03g21840D BnaC03g21890D BnaC03g21900D BnaC03g22410D BnaC03g22680D BnaC03g23260D BnaC03g23530D BnaC03g23960D BnaC03g24660D
BnaC03g25470D BnaC03g29000D BnaC03g29900D BnaC03g30860D BnaC03g31430D BnaC03g31960D BnaC03g32270D BnaC03g32910D BnaC03g33230D BnaC03g35020D BnaC03g35430D BnaC03g36700D BnaC03g37050D BnaC03g37650D BnaC03g37980D BnaC03g38420D BnaC03g39360D BnaC03g40110D BnaC03g40120D BnaC03g42620D BnaC03g43010D BnaC03g43020D BnaC03g43800D BnaC03g45120D BnaC03g50010D
BnaC03g50020D BnaC03g53010D BnaC03g54400D BnaC03g54970D BnaC03g56280D BnaC03g57070D BnaC03g61610D BnaC03g63230D BnaC03g63320D BnaC03g64860D BnaC03g64940D BnaC03g65970D BnaC03g68290D BnaC03g69060D BnaC03g72550D BnaC03g76160D BnaC04g00180D BnaC04g00190D BnaC04g01050D BnaC04g05580D BNAC04G06650D BnaC04g06880D BnaC04g07080D BnaC04g07460D BnaC04g09240D
BnaC04g13630D BnaC04g14380D BnaC04g21480D BnaC04g22450D BnaC04g23890D BnaC04g25340D BnaC04g26040D BnaC04g26310D BnaC04g26920D BnaC04g29150D BnaC04g31920D BnaC04g33050D BnaC04g34410D BnaC04g36370D BnaC04g36650D BnaC04g36980D BnaC04g37700D BnaC04g39460D BnaC04g45970D BnaC04g47220D BnaC04g48850D BnaC04g53280D BnaC04g53460D BnaC04g55060D BnaC04g55160D
BnaC04g55260D BnaC04g55270D BnaC04g56910D BnaC05g01240D BnaC05g03780D BnaC05g05220D BnaC05g09350D BnaC05g12720D BnaC05g13300D BnaC05g14870D BNAC05G16880D BnaC05g19100D BnaC05g26490D BnaC05g26500D BnaC05g33690D BnaC05g35280D BnaC05g36130D BnaC05g36300D BnaC05g36780D BnaC05g38300D BnaC05g38380D BnaC05g39170D BnaC05g39180D BnaC05g39360D BnaC05g39520D
BnaC05g39660D BnaC05g40190D BnaC05g43510D BnaC05g43700D BnaC05g44860D BnaC05g47610D BnaC05g50070D BnaC06g00880D BnaC06g02280D BnaC06g05790D BNAC06G06570D BnaC06g15400D BnaC06g17580D BnaC06g17830D BnaC06g18200D BnaC06g23530D BnaC06g24160D BnaC06g29000D BnaC06g29070D BnaC06g29100D BnaC06g32280D BnaC06g35690D BnaC06g36640D BnaC06g38670D BnaC06g38950D
BnaC06g39550D BnaC06g41770D BnaC06g41880D BnaC06g42390D BnaC06g43170D BnaC07g00820D BnaC07g03320D BnaC07g04840D BnaC07g05660D BnaC07g07200D BnaC07g14220D BnaC07g15050D BnaC07g15080D BnaC07g15830D BnaC07g16780D BNAC07G18070D BnaC07g18220D BnaC07g18240D BnaC07g21090D BnaC07g21480D BnaC07g25540D BnaC07g26090D BnaC07g26140D BnaC07g26720D BnaC07g27340D
BnaC07g27670D BnaC07g28390D BnaC07g28840D BnaC07g31220D BnaC07g31630D BnaC07g33730D BnaC07g34270D BnaC07g34840D BnaC07g35000D BnaC07g36410D BnaC07g38920D BnaC07g39560D BnaC07g41200D BnaC07g41560D BnaC07g43860D BnaC07g44720D BnaC07g45050D BnaC07g47070D BnaC07g48570D BnaC07g49380D BnaC07g49570D BnaC07g50370D BnaC08g00440D BnaC08g00450D BnaC08g00940D
BnaC08g01210D BnaC08g01360D BnaC08g01430D BnaC08g02240D BnaC08g04350D BNAC08G05180D BnaC08g08250D BnaC08g08260D BnaC08g09200D BnaC08g14680D BnaC08g15560D BnaC08g15730D BnaC08g16180D BnaC08g16380D BnaC08g16740D BnaC08g18780D BnaC08g19170D BnaC08g19200D BnaC08g19290D BnaC08g19520D BnaC08g19580D BnaC08g20410D BnaC08g21070D BnaC08g21730D BnaC08g27690D
BnaC08g29200D BnaC08g30240D BnaC08g31570D BnaC08g31590D BnaC08g32580D BnaC08g33700D BnaC08g35730D BNAC08G36430D BnaC08g36970D BnaC08g38870D BnaC08g42230D BnaC08g44540D BnaC08g44550D BnaC08g44800D BnaC08g45410D BnaC08g46120D BnaC08g47330D BnaC08g47490D BnaC08g47540D BnaC09g00180D BnaC09g00750D BnaC09g01120D BnaC09g03900D BnaC09g04270D BnaC09g05770D
BnaC09g11740D BnaC09g12740D BnaC09g14200D BnaC09g15900D BnaC09g22610D BNAC09G29810D BnaC09g31390D BnaC09g31610D BnaC09g31620D BnaC09g32130D BnaC09g33620D BnaC09g34900D BnaC09g38300D BnaC09g38560D BnaC09g38800D BnaC09g39270D BnaC09g39480D BnaC09g40670D BnaC09g42760D BnaC09g42770D BnaC09g44160D BNAC09G44430D BnaC09g45630D BnaC09g46290D BnaC09g47180D
BnaC09g48530D BnaC09g48720D BnaC09g51140D BnaC09g54720D BnaCnng00110D BnaCnng01820D BnaCnng02980D BnaCnng03050D BnaCnng03970D BnaCnng05200D BnaCnng06330D BnaCnng06950D BnaCnng10570D BnaCnng14280D BnaCnng14840D BnaCnng14850D BnaCnng16240D BnaCnng16570D BnaCnng19060D BnaCnng19660D BnaCnng22200D BnaCnng22390D BnaCnng26100D BnaCnng26210D BnaCnng31570D
BNACNNG34190D BnaCnng38580D BnaCnng39380D BnaCnng39640D BnaCnng40230D BnaCnng45350D BNACNNG46790D BnaCnng47140D BnaCnng51130D BnaCnng52870D BnaCnng55390D BnaCnng58350D BnaCnng65320D BnaCnng66450D BnaCnng66620D BnaCnng66930D BnaCnng70750D BnaCnng72580D BnaCnng73410D BnaCnng77180D BnaCnng77620D BnaCnng77630D BnaUnng01080D BnaUnng03040D

Regulon: BnaC03g77870D targets
